(R)-pantothenate biosynthesis in Thermincola carboxydiphila

Class: Cofactor biosynthesis. Proteins placed by automatic annotation (unreviewed entries).

Sub-pathway: (R)-pantoate from 3-methyl-2-oxobutanoate
Step 1 of 2: 3-methyl-2-oxobutanoate hydroxymethyltransferase (EC 2.1.2.11). Genes: panB (Tfer_2484, A0A0L6W012)
  (6R)-5,10-methylene-5,6,7,8-tetrahydrofolate + 3-methyl-2-oxobutanoate + H2O = 2-dehydropantoate + (6S)-5,6,7,8-tetrahydrofolate [RHEA:11824]

Sub-pathway: beta-alanine from L-aspartate
Step 1 of 1: aspartate 1-decarboxylase (EC 4.1.1.11). Genes: panD (Tfer_2482, A0A0L6W0D7)
  L-aspartate + H(+) = beta-alanine + CO2 [RHEA:19497]

Sub-pathway: (R)-pantothenate from (R)-pantoate and beta-alanine
Step 1 of 1: pantoate--beta-alanine ligase (AMP-forming) (EC 6.3.2.1). Genes: panC (Tfer_2483, A0A0L6W1C0)
  (R)-pantoate + beta-alanine + ATP = (R)-pantothenate + AMP + diphosphate + H(+) [RHEA:10912]
